GDF5: predicted functional interactions
Reactome functional interaction network. Organism: Homo sapiens.

GDF5 has a predicted functional interaction (classifier score) with BMPR1B (0.94), GDF2 (0.90).